IAA biosynthesis VI (via indole-3-acetamide)

Organism: Glycine max
Source: Plant Reactome R-GMA-1119388; GO: obsolete indoleacetic acid biosynthetic process via tryptophan (GO:0009848)

Inferred computationally, by protein orthology, from the curated rice pathway; names of forms and residue numbers follow that pathway's proteins.

Parent pathway: Hormone signaling, transport, and metabolism

Steps:

Reaction 1: indole acetamide hydrolase/amidase
Reaction: indole-3-acetamide + H2O => IAA + NH3
Compartment: cytosol
Catalysed by: Homologues of amidase family protein (LOC_OS04G02754.1), amidase activity (EC 3.5.1.4)
Where:
  IAA = indole-3-acetic acid
  Homologues of amidase family protein (LOC_OS04G02754.1) = any of LOC100780821, LOC100807674

Genes (2): LOC100780821, LOC100807674